Organism: Physcomitrium patens
Source: MapMan bin assignment (PLAZA 5.0)

Genes assigned to this bin (4):
LOC112275603, LOC112277229, LOC112285742, LOC112287273

MapMan bin: Protein modification > phosphorylation > TKL protein kinase superfamily > protein kinase (RKF3)
Identifier: 18.4.1.23
Parent bin: Protein modification > phosphorylation > TKL protein kinase superfamily
